Carbohydrate metabolism > nucleotide sugar biosynthesis > UDP-D-glucuronic acid biosynthesis > UDP-D-glucose 6-dehydrogenase
Trochodendron aralioides, MapMan bin assignment (PLAZA 5.0)

Identifier: 3.13.3.1
Parent bin: Carbohydrate metabolism > nucleotide sugar biosynthesis > UDP-D-glucuronic acid biosynthesis

Genes assigned to this bin (5):
- TAR371G0412
- TAR622G0858
- TAR374G1012
- TAR374G1146
- TAR622G1031
